# Solute transport > carrier-mediated transport > APC superfamily > BOR borate transporter

Organism: Chondrus crispus
Source: MapMan bin assignment (Mercator4 X4, Ensembl Plants 39)

Genes assigned to this bin (2):
- CHC_T00008463001 (putative sodium bicarbonate cotransporter)
- CHC_T00008507001 (probable anion transporter)

Identifier: 24.2.3.6
Parent bin: Solute transport > carrier-mediated transport > APC superfamily
